# Exopolysaccharide biosynthesis - Pantoea eucrina
KEGG pathway per00543
Organism: Pantoea eucrina (Prokaryotes > Bacteria > Enterobacteria > Pantoea)
The steps and any description are KEGG's general ones. This genome's genes are matched to them by orthology.
Class: Metabolism > Glycan biosynthesis and metabolism

Genes:
  LAC65_09945: colanic acid biosynthesis glycosyltransferase WcaL [K16703; EC 2.4.-.-]
  wecA (LAC65_00375): UDP-N-acetylglucosamine--undecaprenyl-phosphate N-acetylglucosaminephosphotransferase [K02851; EC 2.7.8.33, 2.7.8.35]
  rffM (LAC65_00430): lipopolysaccharide N-acetylmannosaminouronosyltransferase [K02852; EC 2.4.1.180]
  LAC65_00420: TDP-N-acetylfucosamine:lipid II N-acetylfucosaminyltransferase [K12582; EC 2.4.1.325]
  cysE (LAC65_15530): serine O-acetyltransferase [K00640; EC 2.3.1.30]
  wbaP (LAC65_09990): undecaprenyl-phosphate galactose phosphotransferase WbaP [K16707]
  LAC65_09970: glycosyltransferase family 2 protein [K16700; EC 2.4.-.-]
  LAC65_09960: glycosyltransferase [K25957]
  LAC65_09965: glycosyltransferase [K25958]
